Valine, leucine and isoleucine biosynthesis in Klebsiella huaxiensis
Subsystem of 2153354.10 (emmamglass/ProbioticsAndWomensHealth), a genome-scale metabolic model of Klebsiella huaxiensis. It holds 18 reactions and 22 genes.
The model file names no subsystems; reactions are grouped by the subsystem or pathway that their identifiers have in BiGG, VMH, KEGG or MetaCyc, so a group may be only a fragment of its pathway.
The model names genes by KEGG entries, such as klw:DA718_01085. These are probably homologs, not this organism's own genes.

reaction | equation | compartment | EC | gene rule | PMID
Valine--Pyruvate Aminotransferase | Pyruvate + L-Valine ⇌ L-Alanine + 3-Methyl-2-oxobutanoate | cytosol | 2.6.1.66 | klw:DA718_01085 or klw:DA718_08430 or lhk:LHK_02491 | -
2-Isopropylmalate Synthase | H2O + Acetyl-CoA + 3-Methyl-2-oxobutanoate → 2-Isopropylmalate + CoA + H+ | cytosol | 2.3.3.13, 4.1.3.12 | klw:DA718_23855 or bpb:bpr_I2255 or klw:DA718_06560 | -
Isopropylmalate Isomerase | 2-Isopropylmalate ⇌ 2-Isopropylmaleate + H2O | cytosol | 4.2.1.33 | klw:DA718_23865 or klw:DA718_23870 | -
Isopropylmalate Isomerase | 3-Isopropylmalate ⇌ H2O + 2-Isopropylmaleate | cytosol | 4.2.1.33 | klw:DA718_23865 or klw:DA718_23870 | -
Dihydroxy-Acid Dehydratase | 2,3-Dihydroxy-3-methylvalerate → H2O + 3MOP | cytosol | 4.2.1.9 | klw:DA718_10645 or klw:DA718_28575 or klw:DA718_02110 | -
L-Isoleucine:NAD+ oxidoreductase(deaminating) | L-Isoleucine + H2O + NAD ⇌ 3MOP + NADH + NH3 + H+ | cytosol | 1.4.1.9 | blas:BSY18_22 | -
(R)-2-Methylmalate Hydro-Lyase | D-Citramalate ⇌ H2O + Citraconate | cytosol | 4.2.1.35 | klw:DA718_23865 or klw:DA718_23870 | -
2-methylmaleate hydratase | Citraconate + H2O ⇌ D-erythro-3-Methylmalate | cytosol | - | klw:DA718_23865 or klw:DA718_23870 | -
(2R,3S)-3-methylmalate:NAD+ oxidoreductase | NAD + D-erythro-3-Methylmalate → NADH + CO2 + 2-Oxobutyrate | cytosol | 1.1.1.85 | klw:DA718_23860 | -
Acetolactate Synthase | Pyruvate + H+ + 2-Oxobutyrate ⇌ CO2 + 2-Aceto-2-hydroxybutanoate | cytosol | 2.2.1.6 | klw:DA718_00435 or klw:DA718_23840 or klw:DA718_23835 or klw:DA718_28585 or rub:GBA63_11955 or klw:DA718_28590 or klw:DA718_00430 or msa:Mycsm_04004 | -
(S)-2-Aceto-2-hydroxybutanoate:NADP+ oxidoreductase (isomerizing) | 2-Aceto-2-hydroxybutanoate ⇌ (R)-3-Hydroxy-3-methyl-2-oxopentanoate | cytosol | 1.1.1.86, 5.4.99.3 | klw:DA718_28555 | -
(R)-2,3-Dihydroxy-3-methylpentanoate:NADP+ oxidoreductase | NADP + 2,3-Dihydroxy-3-methylvalerate ⇌ NADPH + H+ + (R)-3-Hydroxy-3-methyl-2-oxopentanoate | cytosol | 1.1.1.86 | klw:DA718_28555 | -
(2R,3S)-3-isopropylmalate:NAD+ oxidoreductase | NAD + 3-Isopropylmalate ⇌ 2-isopropyl-3-oxosuccinate + NADH + H+ | cytosol | 1.1.1.85 | klw:DA718_23860 | -
(S)-2-acetolactate pyruvate-lyase (carboxylating) | 2 Pyruvate + H+ → CO2 + (2S)-2-hydroxy-2-methyl-3-oxobutanoate | cytosol | 2.2.1.6, 4.1.3.18 | klw:DA718_00435 or klw:DA718_23840 or klw:DA718_23835 or klw:DA718_28585 or rub:GBA63_11955 or klw:DA718_28590 or klw:DA718_00430 or msa:Mycsm_04004 | -
(R)-2,3-Dihydroxy-3-methylbutanoate:NADP+ oxidoreductase (isomerizing) | NADPH + H+ + (2S)-2-hydroxy-2-methyl-3-oxobutanoate ⇌ NADP + (2R)-2,3-dihydroxy-3-methylbutanoate | cytosol | 1.1.1.86 | klw:DA718_28555 | -
(R)-2,3-Dihydroxy-3-methylbutanoate hydro-lyase | (2R)-2,3-dihydroxy-3-methylbutanoate → H2O + 3-Methyl-2-oxobutanoate | cytosol | 4.2.1.9 | klw:DA718_10645 or klw:DA718_28575 or klw:DA718_02110 | -
(S)-2-Acetolactate methylmutase | (2S)-2-hydroxy-2-methyl-3-oxobutanoate ⇌ 2-Oxo-3-hydroxyisovalerate | cytosol | 1.1.1.86, 5.4.99.3 | klw:DA718_28555 | -
(R)-2,3-Dihydroxy-3-methylbutanoate:NADP+ oxidoreductase | NADP + 2,3-Dihydroxy-isovalerate ⇌ NADPH + H+ + 2-Oxo-3-hydroxyisovalerate | cytosol | 1.1.1.86 | klw:DA718_28555 | -

Genes: klw:DA718_01085, klw:DA718_08430, lhk:LHK_02491, klw:DA718_10645, klw:DA718_28575, klw:DA718_02110, klw:DA718_23855, bpb:bpr_I2255, klw:DA718_06560, klw:DA718_23865, klw:DA718_23870, klw:DA718_23860, klw:DA718_00435, klw:DA718_23840, klw:DA718_23835, klw:DA718_28585, rub:GBA63_11955, klw:DA718_28590, klw:DA718_00430, msa:Mycsm_04004, blas:BSY18_22, klw:DA718_28555